# Ubiquinone and other terpenoid-quinone biosynthesis - Caenorhabditis elegans (nematode)
KEGG pathway cel00130
Organism: Caenorhabditis elegans (nematode) (Eukaryotes > Animals > other Ecdysozoa > Nematodes)
Genes are placed on KEGG's reference pathway by orthology. The organism may not use every step.
Class: Metabolism > Metabolism of cofactors and vitamins

Ubiquinone (UQ), also called coenzyme Q, and plastoquinone (PQ) are electron carriers in oxidative phosphorylation and photosynthesis, respectively. The quinoid nucleus of ubiquinone is derived from the shikimate pathway; 4-hydroxybenzoate is directly formed from chorismate in bacteria, while it can be formed from either chorismate or tyrosine in yeast. The following biosynthesis of terpenoid moiety involves reactions of prenylation, decarboxylation, and three hydroxylations alternating with three methylations. The order of these reactions are somewhat different between bacteria and yeast. Phylloquinone (vitamin K1), menaquinone (vitamin K2), and tocopherol (vitamin E) are fat-soluble vitamins. Phylloquinone is a compound present in all photosynthetic plants serving as a cofactor for photosystem I-mediated electron transport. Menaquinone is an obligatory component of the electron-transfer pathway in bacteria.

[Ubiquinone biosynthesis, eukaryotes, 4-hydroxybenzoate + polyprenyl-PP => ubiquinone (module M00128, complete in this genome)]
1) 4-Hydroxybenzoate + all-trans-Polyprenyl diphosphate => 4-Hydroxy-3-polyprenylbenzoate. all-trans-Polyprenyl diphosphate + 4-Hydroxybenzoate <=> 4-Hydroxy-3-polyprenylbenzoate + Diphosphate (R05000, EC 2.5.1.39). Catalysed by 4-hydroxybenzoate polyprenyltransferase: coq-2 (CELE_F57B9.4).
2) 4-Hydroxy-3-polyprenylbenzoate => 3,4-Dihydroxy-5-polyprenylbenzoate. 4-Hydroxy-3-polyprenylbenzoate + 2 Reduced [2Fe-2S] ferredoxin + Oxygen + 2 H+ <=> 3,4-Dihydroxy-5-polyprenylbenzoate + 2 Oxidized [2Fe-2S] ferredoxin + H2O (R08770, EC 1.14.15.45). Catalysed by 4-hydroxy-3-polyprenylbenzoate 5-hydroxylase / 2-methoxy-6-polyprenylphenol 4-hydroxylase: coq-6 (CELE_K07B1.2).
3) 3,4-Dihydroxy-5-polyprenylbenzoate => 3-Methoxy-4-hydroxy-5-polyprenylbenzoate. 3,4-Dihydroxy-5-polyprenylbenzoate + S-Adenosyl-L-methionine <=> 3-Methoxy-4-hydroxy-5-polyprenylbenzoate + S-Adenosyl-L-homocysteine (R08771, EC 2.1.1.114). Catalysed by polyprenyldihydroxybenzoate methyltransferase / 3-demethylubiquinol 3-O-methyltransferase: coq-3 (CELE_Y57G11C.11).
4) 3-Methoxy-4-hydroxy-5-polyprenylbenzoate => 2-Polyprenyl-6-methoxyphenol. 3-Methoxy-4-hydroxy-5-polyprenylbenzoate <=> 2-Polyprenyl-6-methoxyphenol + CO2 (R08772, EC 4.1.1.130). Catalysed by 4-hydroxy-3-methoxy-5-polyprenylbenzoate decarboxylase: coq-4 (CELE_T03F1.2).
5) 2-Polyprenyl-6-methoxyphenol => 2-Methoxy-6-all-trans-polyprenyl-1,4-benzoquinol. 2-Polyprenyl-6-methoxyphenol + 2 Reduced [2Fe-2S] ferredoxin + Oxygen + 2 H+ <=> 2-Methoxy-6-all-trans-polyprenyl-1,4-benzoquinol + 2 Oxidized [2Fe-2S] ferredoxin + H2O (R13426, EC 1.14.15.46). Catalysed by 4-hydroxy-3-polyprenylbenzoate 5-hydroxylase / 2-methoxy-6-polyprenylphenol 4-hydroxylase: coq-6.
6) 2-Methoxy-6-all-trans-polyprenyl-1,4-benzoquinol => 5-Methoxy-2-methyl-3-(all-trans-polyprenyl)benzene-1,4-diol. S-Adenosyl-L-methionine + 2-Methoxy-6-all-trans-polyprenyl-1,4-benzoquinol <=> S-Adenosyl-L-homocysteine + 5-Methoxy-2-methyl-3-(all-trans-polyprenyl)benzene-1,4-diol (R09737, EC 2.1.1.201). Catalysed by 2-methoxy-6-polyprenyl-1,4-benzoquinol methylase: coq-5 (CELE_ZK652.9).
7) 5-Methoxy-2-methyl-3-(all-trans-polyprenyl)benzene-1,4-diol <=> 2-Polyprenyl-3-methyl-6-methoxy-1,4-benzoquinone. Reaction R13456. No gene is listed for this step.
8) 2-Polyprenyl-3-methyl-6-methoxy-1,4-benzoquinone => 2-Polyprenyl-3-methyl-5-hydroxy-6-methoxy-1,4-benzoquinone. 2-Polyprenyl-3-methyl-6-methoxy-1,4-benzoquinone + NADH + Oxygen <=> 2-Polyprenyl-3-methyl-5-hydroxy-6-methoxy-1,4-benzoquinone + NAD+ + H2O (R13408, EC 1.14.13.253). Catalysed by 3-demethoxyubiquinone 3-hydroxylase (NADH): clk-1 (CELE_ZC395.2).
9) 2-Polyprenyl-3-methyl-5-hydroxy-6-methoxy-1,4-benzoquinone <=> Ubiquinone. 2-Polyprenyl-3-methyl-5-hydroxy-6-methoxy-1,4-benzoquinone + S-Adenosyl-L-methionine <=> Ubiquinone + S-Adenosyl-L-homocysteine (R08781, EC 2.1.1.64). Catalysed by polyprenyldihydroxybenzoate methyltransferase / 3-demethylubiquinol 3-O-methyltransferase: coq-3.

[Further reactions]
- 5-Methoxy-2-methyl-3-(all-trans-polyprenyl)benzene-1,4-diol => 3-Demethylubiquinol. 5-Methoxy-2-methyl-3-(all-trans-polyprenyl)benzene-1,4-diol + Reduced acceptor + Oxygen <=> 3-Demethylubiquinol + Acceptor + H2O (R12067, EC 1.14.99.60). Catalysed by 3-demethoxyubiquinol 3-hydroxylase: clk-1.
- Links 2-Polyprenyl-3-methyl-6-methoxy-1,4-benzoquinone and 2-Polyprenyl-3-methyl-5-hydroxy-6-methoxy-1,4-benzoquinone. 2-Polyprenyl-3-methyl-6-methoxy-1,4-benzoquinone + Reduced acceptor + Oxygen <=> 2-Polyprenyl-3-methyl-5-hydroxy-6-methoxy-1,4-benzoquinone + Acceptor + H2O (R08775, EC 1.14.13.-). Catalysed by 3-demethoxyubiquinol 3-hydroxylase: clk-1.
- L-Tyrosine => 3-(4-Hydroxyphenyl)pyruvate. L-Tyrosine + 2-Oxoglutarate <=> 3-(4-Hydroxyphenyl)pyruvate + L-Glutamate (R00734, EC 2.6.1.5). Catalysed by tyrosine aminotransferase: tatn-1 (CELE_F42D1.2).
- 3-(4-Hydroxyphenyl)pyruvate => Homogentisate. 3-(4-Hydroxyphenyl)pyruvate + Oxygen <=> Homogentisate + CO2 (R02521, EC 1.13.11.27). Catalysed by 4-hydroxyphenylpyruvate dioxygenase: C31H2.4 (CELE_C31H2.4), hpd-1 (CELE_T21C12.2).
- 4-Coumarate => p-Coumaroyl-CoA. ATP + 4-Coumarate + CoA <=> AMP + Diphosphate + p-Coumaroyl-CoA (R01616, EC 6.2.1.12). Catalysed by 4-coumarate--CoA ligase: acs-6 (CELE_ZK1127.2).
- 2-Hexaprenyl-3-methyl-5-hydroxy-6-methoxy-1,4-benzoquinone => Ubiquinone. 2-Hexaprenyl-3-methyl-5-hydroxy-6-methoxy-1,4-benzoquinone + S-Adenosyl-L-methionine <=> Ubiquinone-6 + S-Adenosyl-L-homocysteine (R02175, EC 2.1.1.64). Catalysed by polyprenyldihydroxybenzoate methyltransferase / 3-demethylubiquinol 3-O-methyltransferase: coq-3.
- S-Adenosyl-L-methionine + 3-Demethylubiquinone-9 <=> S-Adenosyl-L-homocysteine + Ubiquinone-9 (R07235, EC 2.1.1.64). Catalysed by polyprenyldihydroxybenzoate methyltransferase / 3-demethylubiquinol 3-O-methyltransferase: coq-3.
- 2-Polyprenyl-6-methoxyphenol + Oxygen <=> 2-Polyprenyl-6-methoxy-1,4-benzoquinone + H2O (R08773, EC 1.14.13.-). Catalysed by 4-hydroxy-3-polyprenylbenzoate 5-hydroxylase / 2-methoxy-6-polyprenylphenol 4-hydroxylase: coq-6.
- 2-Polyprenyl-6-methoxy-1,4-benzoquinone + S-Adenosyl-L-methionine <=> 2-Polyprenyl-3-methyl-6-methoxy-1,4-benzoquinone + S-Adenosyl-L-homocysteine (R08774). Catalysed by 2-methoxy-6-polyprenyl-1,4-benzoquinol methylase: coq-5.

[Compounds on the reference map, across all species]
L-Tyrosine; 4-Hydroxybenzoate; p-Coumaroyl-CoA; Chorismate; Geranyl diphosphate; Geranylgeranyl diphosphate; Ubiquinol; Ubiquinone; trans-Cinnamate; Homogentisate; 4-Coumarate; Menaquinone; Isochorismate; 3-(4-Hydroxyphenyl)pyruvate; Phylloquinone; alpha-Tocopherol; gamma-Tocopherol; 2-Succinylbenzoate; 4-Hydroxybenzoyl-CoA; 2-Succinylbenzoyl-CoA; Phylloquinol; 1,4-Dihydroxy-2-naphthoate; (R)-3-(4-Hydroxyphenyl)lactate; 4-(beta-D-Glucosyloxy)benzoate; all-trans-Nonaprenyl diphosphate; Phytyl diphosphate; 2-Polyprenylphenol; (1R,6R)-6-Hydroxy-2-succinylcyclohexa-2,4-diene-1-carboxylate; Menaquinol; all-trans-Polyprenyl diphosphate; 4-Hydroxy-3-polyprenylbenzoate; Vitamin K1 epoxide; Spirodilactone; Geranylhydroquinone; 2-Phytyl-1,4-naphthoquinone; delta-Tocopherol; beta-Tocopherol; alpha-Tocotrienol; beta-Tocotrienol; gamma-Tocotrienol; delta-Tocotrienol; 1,4-Dihydroxy-2-naphthoyl-CoA; 2-Methyl-6-phytylquinol; 2,3-Dimethyl-5-phytylquinol; 2-Succinyl-5-enolpyruvyl-6-hydroxy-3-cyclohexene-1-carboxylate; Plastoquinol-9; Futalosine; Dehypoxanthine futalosine; Cyclic dehypoxanthine futalosine; 1,4-Dihydroxy-6-naphthoate; Shikonin; 2-Polyprenyl-6-hydroxyphenol; 2-Polyprenyl-6-methoxyphenol; 3,4-Dihydroxy-5-polyprenylbenzoate; 3-Methoxy-4-hydroxy-5-polyprenylbenzoate; 2-Polyprenyl-3-methyl-6-methoxy-1,4-benzoquinone; 2-Polyprenyl-3-methyl-5-hydroxy-6-methoxy-1,4-benzoquinone; 2-Methyl-6-solanyl-1,4-benzoquinol; Geranyl-hydroxybenzoate; 3''-Hydroxy-geranylhydroquinone; Deoxyshikonin; Dihydroechinofuran; Dihydroshikonofuran; Demethylmenaquinol; 2-Methoxy-6-all-trans-polyprenyl-1,4-benzoquinol; 5-Methoxy-2-methyl-3-(all-trans-polyprenyl)benzene-1,4-diol; 2,3-Epoxymenaquinone; 6-Geranylgeranyl-2-methylbenzene-1,4-diol; 6-Geranylgeranyl-2,3-dimethylbenzene-1,4-diol; 3-[(1-Carboxyvinyl)oxy]benzoate; 6-Amino-6-deoxyfutalosine; Demethylphylloquinol; 3-Demethylubiquinol; 2-Carboxy-1,4-naphthoquinone

[Modules complete in this genome]
- Ubiquinone biosynthesis, eukaryotes, 4-hydroxybenzoate + polyprenyl-PP => ubiquinone (M00128)

[Related pathways]
- Oxidative phosphorylation; Phenylalanine, tyrosine and tryptophan biosynthesis; Terpenoid backbone biosynthesis

[References]
- Ward MJ et al. A derivative of the menaquinone precursor 1,4-dihydroxy-2-naphthoate is involved in the reductive transformation of carbon tetrachloride by aerobically grown Shewanella oneidensis MR-1. Appl Microbiol Biotechnol 63:571-7 (2004) doi:10.1007/s00253-003-1407-3
- Monzingo AF et al. The X-ray structure of Escherichia coli RraA (MenG), A protein inhibitor of RNA processing. J Mol Biol 332:1015-24 (2003) doi:10.1016/S0022-2836(03)00970-7
- Johnson TW et al. Recruitment of a foreign quinone into the A1 site of photosystem I. In vivo replacement of plastoquinone-9 by media-supplemented naphthoquinones in phylloquinone biosynthetic pathway mutants of Synechocystis sp. PCC 6803. J Biol Chem 276:39512-21 (2001) doi:10.1074/jbc.M104040200
- Wade Johnson T et al. The menD and menE homologs code for 2-succinyl-6-hydroxyl-2,4-cyclohexadiene-1-carboxylate synthase and O-succinylbenzoic acid-CoA synthase in the phylloquinone biosynthetic pathway of Synechocystis sp. PCC 6803. Biochim Biophys Acta 1557:67-76 (2003) doi:10.1016/S0005-2728(02)00396-1
- Gin P et al. The Saccharomyces cerevisiae COQ6 gene encodes a mitochondrial flavin-dependent monooxygenase required for coenzyme Q biosynthesis. J Biol Chem 278:25308-16 (2003) doi:10.1074/jbc.M303234200
- Jiang M et al. Identification and Characterization of (1R,6R)-2-Succinyl-6-hydroxy-2,4-cyclohexadiene-1-carboxylate Synthase in the Menaquinone Biosynthesis of Escherichia coli. Biochemistry 47:3426-34 (2008) doi:10.1021/bi7023755
- Jiang M et al. Menaquinone biosynthesis in Escherichia coli: identification of 2-succinyl-5-enolpyruvyl-6-hydroxy-3-cyclohexene-1-carboxylate as a novel intermediate and re-evaluation of MenD activity. Biochemistry 46:10979-89 (2007) doi:10.1021/bi700810x
- Jiang M et al. Determination of the stereochemistry of 2-succinyl-5-enolpyruvyl-6-hydroxy-3- cyclohexene-1-carboxylate, a key intermediate in menaquinone biosynthesis. Org Lett 9:4765-7 (2007) doi:10.1021/ol702126m
- Hiratsuka T et al. An alternative menaquinone biosynthetic pathway operating in microorganisms. Science 321:1670-3 (2008) doi:10.1126/science.1160446
- Loscher R and Heide L. Biosynthesis of p-Hydroxybenzoate from p-Coumarate and p-Coumaroyl-Coenzyme A in Cell-Free Extracts of Lithospermum erythrorhizon Cell Cultures. Plant Physiol 106:271-279 (1994) doi:10.1104/pp.106.1.271
- Meganathan R. Ubiquinone biosynthesis in microorganisms. FEMS Microbiol Lett 203:131-9 (2001) doi:10.1111/j.1574-6968.2001.tb10831.x
- Cheng Z et al. Highly divergent methyltransferases catalyze a conserved reaction in tocopherol and plastoquinone synthesis in cyanobacteria and photosynthetic eukaryotes. Plant Cell 15:2343-56 (2003) doi:10.1105/tpc.013656
- Sadre R et al. Characterization of homogentisate prenyltransferases involved in plastoquinone-9 and tocochromanol biosynthesis. FEBS Lett 580:5357-62 (2006) doi:10.1016/j.febslet.2006.09.002
- Hofius D and Sonnewald U. Vitamin E biosynthesis: biochemistry meets cell biology. Trends Plant Sci 8:6-8 (2003) doi:10.1016/S1360-1385(02)00002-X
- Kawamukai M. Biosynthesis, bioproduction and novel roles of ubiquinone. J Biosci Bioeng 94:511-7 (2002) doi:10.1016/S1389-1723(02)80188-8
- Tie JK et al. Functional study of the vitamin K cycle in mammalian cells. Blood 117:2967-74 (2011) doi:10.1182/blood-2010-08-304303
- Zhou L et al. The diffusible factor synthase XanB2 is a bifunctional chorismatase that links the shikimate pathway to ubiquinone and xanthomonadins biosynthetic pathways. Mol Microbiol 87:80-93 (2013) doi:10.1111/mmi.12084
